EMBL GEMs Chlamydophila pneumoniae CWL029: genome-scale metabolic model of Chlamydophila pneumoniae CWL029
Built automatically with CarveMe from the RefSeq genome (Machado et al. 2018, PMID 30192979).

The model has 915 reactions, 741 metabolites and 191 genes. Metabolites by compartment: cytosol 506, periplasm 123, extracellular space 112.
The model file names no subsystems; reactions are grouped by the subsystem or pathway that their identifiers have in BiGG, VMH, KEGG or MetaCyc, so a group may be only a fragment of its pathway.

Subsystems (reactions, genes):
- Glycerophospholipid metabolism: 126, 10
- Exchange and demand reactions: 111, 0
- Cell Envelope Biosynthesis: 87, 18
- Transport, Inner Membrane: 81, 11
- Cofactor and Prosthetic Group Biosynthesis: 68, 32
- Nucleotide Salvage Pathway: 51, 16
- Transport: 50, 28
- Transport, Outer Membrane Porin: 49, 1
- Transport, extracellular: 30, 6
- Glycolysis / Gluconeogenesis: 21, 15
- Membrane Lipid Metabolism: 17, 3
- Lipopolysaccharide Biosynthesis / Recycling: 16, 11
- Inorganic Ion Transport and Metabolism: 14, 3
- Tyrosine, Tryptophan, and Phenylalanine Metabolism: 14, 9
- Pentose phosphate pathway: 12, 9
- Alternate Carbon Metabolism: 11, 5
- Folate Metabolism: 11, 5
- Membrane Metabolism: 9, 0
- Cysteine Metabolism: 8, 8
- Threonine and Lysine Metabolism: 8, 5
- Methionine Metabolism: 6, 1
- Transport, Outer Membrane: 6, 1
- Purine and Pyrimidine Biosynthesis: 6, 4
- Aromatic Compound degradation: 5, 0
- Reactions with no subsystem: 5, 2
- Fatty Acid Metabolism: 4, 0
- Citric Acid Cycle: 4, 5
- Glycine and Serine Metabolism: 4, 3
- Valine, leucine, and isoleucine metabolism: 4, 2
- 4 hydroxyphenylacetate catabolism: 3, 1
- Riboflavin metabolism: 3, 3
- Pyrimidine metabolism: 3, 2
- Energy Metabolism: 3, 0
- Glycine, serine, alanine, and threonine metabolism: 3, 2
- NAD Metabolism: 3, 1
- Anaplerotic Reactions: 3, 2
- Tyrosine metabolism: 2, 0
- Arginine and proline metabolism: 2, 1
- Amino acids and related molecules: 2, 1
- Nucleotide Metabolism: 2, 2
- Nucleotides: 2, 1
- Alanine and Aspartate Metabolism: 2, 3
- Folate biosynthesis: 2, 0
- Polyprenyl Metabolism: 2, 1
- Glutamate metabolism: 2, 1
- Amino Acid Metabolism: 2, 1
- Vitamins and Cofactor Biosynthesis: 2, 1
- Biomass and maintenance functions: 2, 2
- Gluconeogenesis: 2, 1
- Benzoate degradation: 1, 0
- Murein Recycling: 1, 1
- ARG transport: 1, 1
- Purine metabolism: 1, 0
- Phenylacetyl-CoA pathway: 1, 0
- Fatty acid activation: 1, 0
- Fatty acid synthesis: 1, 0
- Fructose and mannose metabolism: 1, 0
- Glycine, serine and threonine metabolism: 1, 0
- One carbon pool by folate: 1, 0
- Putative Transporters: 1, 1
- Glycerolipid metabolism: 1, 0
- Butanoate metabolism: 1, 0
- Starch and sucrose metabolism: 1, 1
- Nucleotides and nucleic acids: 1, 0
- Nitrite metabolism: 1, 1
- Nitrogen metabolism: 1, 0
- TCA cycle: 1, 1
- Phenylalanine metabolism: 1, 0
- Propanoate metabolism: 1, 0
- Pentose and glucuronate interconversions: 1, 0
- Cofactor Metabolism: 1, 0
- Oxidoreduction of electron transfer metabolites: 1, 0
- Pyruvate metabolism: 1, 0
- Phosphate and sulfur: 1, 1
- Carbohydrates and related molecules: 1, 0
- Cofactor and Prosthetic Group Metabolism: 1, 2
- ATP-driven transport: 1, 0
- Oxidative Phosphorylation: 1, 2
- Tryptophan metabolism: 1, 1

Biomass reaction Biomass reaction: 0.000215957 10-Formyltetrahydrofolate + 0.497466 L-Alanine + 0.000215957 S-Adenosyl-L-methionine + 0.286451 L-Arginine + 0.233442 L-Asparagine + 0.233442 L-Aspartate + 52.4155 ATP + 0.00504062 Calcium + 0.00504062 Chloride + 0.000557809 Coenzyme A + 9.68419e-05 Co2+ + 0.129292 CTP + 0.000686609 Cu2+ + 0.0886878 L-Cysteine + 0.0253397 DATP + 0.0261638 DCTP + 0.0261638 DGTP + 0.0253397 DTTP + 0.000215957 Flavin adenine dinucleotide oxidized + 0.00650293 Fe2+ + 0.00756142 Fe3+ + 0.254849 L-Glutamine + 0.254849 L-Glutamate + 0.59329 Glycine + 0.208303 GTP + 47.0666 H2O + 0.0917461 L-Histidine + 0.281354 L-Isoleucine + 0.189029 Potassium + 0.436303 L-Leucine + 0.332324 L-Lysine + 0.148832 L-Methionine + 0.00840103 Magnesium + 0.000215957 5,10-Methylenetetrahydrofolate + 0.000669178 Mn2+ + 9.68419e-05 Menaquinol 8 + 0.00177318 Nicotinamide adenine dinucleotide + 0.000432883 Nicotinamide adenine dinucleotide phosphate + 0.179414 L-Phenylalanine + 0.214074 L-Proline + 0.000215957 Pyridoxal 5'-phosphate + 0.000215957 Riboflavin + 0.208977 L-Serine + 0.004201 Sulfate + 0.000215957 5,6,7,8-Tetrahydrofolate + 0.000215957 Thiamine diphosphate + 0.245675 L-Threonine + 0.0550478 L-Tryptophan + 0.133541 L-Tyrosine + 0.0968419 Undecaprenyl-diphospho-N-acetylmuramoyl-(N-acetylglucosamine)-L-ala-D-glu-meso-2,6-diaminopimeloyl-D-ala-D-ala + 0.139553 UTP + 0.409798 L-Valine + 0.000330231 Zinc => 52.2462 ADP + 52.2462 H+ + 52.242 Phosphate + 0.749462 Diphosphate